Glyoxylate and dicarboxylate metabolism - Frigoribacterium sp. NBH87
KEGG pathway frn00630
Organism: Frigoribacterium sp. NBH87 (Prokaryotes > Bacteria > Actinomycetota > Frigoribacterium)
The steps and any description are KEGG's general ones. This genome's genes are matched to them by orthology.
Class: Metabolism > Carbohydrate metabolism

[Reactions]
- Propanoyl-CoA => (S)-Methylmalonyl-CoA. ATP + Propanoyl-CoA + HCO3- <=> ADP + Orthophosphate + (S)-Methylmalonyl-CoA (R01859, EC 6.4.1.3). Catalysed by propionyl-CoA carboxylase beta subunit: F1C15_14050; acetyl-CoA/propionyl-CoA/long-chain acyl-CoA carboxylase, biotin carboxylase, biotin carboxyl carrier protein: F1C15_02675, F1C15_14015.
- 2-Phosphoglycolate => Glycolate. 2-Phosphoglycolate + H2O <=> Glycolate + Orthophosphate (R01334, EC 3.1.3.18). Catalysed by phosphoglycolate phosphatase: F1C15_08910.
- Hydrogen peroxide => Oxygen. 2 Hydrogen peroxide <=> Oxygen + 2 H2O (R00009, EC 1.11.1.6). Catalysed by catalase: F1C15_10685.
- Glycine => L-Serine. 5,10-Methylenetetrahydrofolate + Glycine + H2O <=> Tetrahydrofolate + L-Serine (R00945, EC 2.1.2.1). Catalysed by glycine hydroxymethyltransferase: F1C15_06690.
- Glycine => Ammonia. Glycine + Tetrahydrofolate + NAD+ <=> 5,10-Methylenetetrahydrofolate + Ammonia + CO2 + NADH + H+ (R01221, EC 1.4.1.27). Catalysed by glycine cleavage system P protein (glycine dehydrogenase): gcvP (F1C15_04965); dihydrolipoyl dehydrogenase: lpdA (F1C15_01300); glycine cleavage system T protein (aminomethyltransferase): gcvT (F1C15_04975); glycine cleavage system H protein: gcvH (F1C15_04970).
- Acetyl-CoA + Oxaloacetate <=> Citrate. Citrate + CoA <=> Acetyl-CoA + H2O + Oxaloacetate (R00351, EC 2.3.3.1). Catalysed by citrate synthase: F1C15_04895.
- Citrate <=> cis-Aconitate. Citrate <=> cis-Aconitate + H2O (R01325, EC 4.2.1.3). Catalysed by aconitate hydratase: acnA (F1C15_01385).
- cis-Aconitate <=> Isocitrate. Isocitrate <=> cis-Aconitate + H2O (R01900, EC 4.2.1.3). Catalysed by aconitate hydratase: acnA.
- L-Glutamate => L-Glutamine. ATP + L-Glutamate + Ammonia <=> ADP + Orthophosphate + L-Glutamine (R00253, EC 6.3.1.2). Catalysed by glutamine synthetase: F1C15_01250, glnA (F1C15_01275).
- D-Glycerate => 2-Phospho-D-glycerate. D-Glycerate + ATP <=> 2-Phospho-D-glycerate + ADP (R08572, EC 2.7.1.165). Catalysed by glycerate 2-kinase: F1C15_04740.
- Acetate => Acetyl-CoA. ATP + Acetate + CoA <=> AMP + Diphosphate + Acetyl-CoA (R00235, EC 6.2.1.1). Catalysed by acetyl-CoA synthetase: F1C15_06990, acs (F1C15_10170), acs (F1C15_13795).
- N-Formylderivatives => Formate. 10-Formyltetrahydrofolate + H2O <=> Formate + Tetrahydrofolate (R00944, EC 3.5.1.10). Catalysed by formyltetrahydrofolate deformylase: purU (F1C15_06970).

[Modules complete in this genome]
- Glycine cleavage system (M00621)
